Organism: Mesorhizobium alhagi CCNWXJ12-2. Proteins placed by automatic annotation (unreviewed entries).

Sub-pathway: acetoacetate and fumarate from L-phenylalanine
Step 1 of 6: phenylalanine 4-monooxygenase (EC 1.14.16.1). Genes: MAXJ12_01446 (H0HJI4)
  (6R)-L-erythro-5,6,7,8-tetrahydrobiopterin + L-phenylalanine + O2 = (4aS,6R)-4a-hydroxy-L-erythro-5,6,7,8-tetrahydrobiopterin + L-tyrosine [RHEA:20273]
Step 4 of 6: homogentisate 1,2-dioxygenase (EC 1.13.11.5). Genes: hmgA (MAXJ12_19987, H0HUZ4)
  homogentisate + O2 = 4-maleylacetoacetate + H(+) [RHEA:15449]

Not placed at a step:
Other members. Genes: MAXJ12_18568 (H0HU72)

Pathway: L-phenylalanine degradation (amino-acid degradation) in Mesorhizobium alhagi CCNWXJ12-2.
